Organism: Methanonatronarchaeum sp. AMET-Sl, genome GCF_029854155.1 (Euryarchaeota); 4 of 7 orthologous groups of one pathway present.

- SsuD, Pyrimidine monooxygenase RutA (COG2141; EC 1.14.99.46): QEN48_RS01625 (WP_280108672.1, 329 aa)
  (1) uracil + FMNH2 + NADH + O2 = (Z)-3-ureidoacrylate + FMN + NAD(+) + H2O + H(+). (2) thymine + FMNH2 + NADH + O2 = (Z)-2-methylureidoacrylate + FMN + NAD(+) + H2O + H(+)
- PncA, Ureidoacrylate amidohydrolase (COG1335; EC 3.5.1.110): QEN48_RS03670 (WP_280109050.1, 172 aa)
  (1) (Z)-3-ureidoacrylate + H2O + H(+) = (Z)-3-aminoacrylate + NH4(+) + CO2. (2) (Z)-2-methylureidoacrylate + H2O + H(+) = (Z)-2-methylaminoacrylate + NH4(+) + CO2
- NfnB, Malonic semialdehyde reductase (COG0778; EC 1.1.1.298): QEN48_RS04965 (WP_280107796.1, 181 aa), QEN48_RS05285 (WP_280107859.1, 173 aa)
  3-hydroxypropanoate + NADP(+) = 3-oxopropanoate + NADPH + H(+)
- RutF, NADH-flavin reductase (COG1853; EC 1.5.1.42): QEN48_RS07430 (WP_280108267.1, 182 aa)
  FMNH2 + NAD(+) = FMN + NADH + 2 H(+)
Not found in this genome: RidA (COG0251), YdfG (COG4221), UraA (COG2233)

Pathway or system: Pyrimidine degradation.
